Pathway: Phototransduction - Mesitornis unicolor (brown roatelo)
KEGG pathway mui04744
Organism: Mesitornis unicolor (brown roatelo) (Eukaryotes > Animals > Birds > other Neoaves)
Genes are placed on KEGG's reference pathway by orthology. The organism may not use every step.
Class: Organismal Systems > Sensory system

Interactions and regulation (reference wiring, genes placed by orthology):
Key: -> activation, -| inhibition, => induced expression, =| repressed expression, --- binding, -+- dissociation, ..> indirect effect, -/- lost interaction, ... state change.
Calcium cation --- GUCA1A/GUCA1B/104546460 [GUCA1]
GUCA1A/GUCA1B/104546460 [GUCA1] -| GUCY2F
GUCY2F -> 3',5'-Cyclic GMP
Calcium cation --- CALML4 group (CALML4, 104535436 [CALM], 104536354 [CALM], 104535609 [CALM])
CALML4 group -| CNGA1/CNGB1
3',5'-Cyclic GMP --- CNGA1/CNGB1
GRK7 -| RHO/104547624 [RHO] (phosphorylation)
RHO/104547624 [RHO] -> GNB1/104538366 [GNAT1_2]
GNB1/104538366 [GNAT1_2] -> PDE6B
104534716 [SAG] -| RHO/104547624 [RHO]
RGS9 -| GNB1/104538366 [GNAT1_2]
Magnesium cation --- GUCA1A/GUCA1B/104546460 [GUCA1]
GUCA1A/GUCA1B/104546460 [GUCA1] -> GUCY2F
RHO/104547624 [RHO] --- 11-cis-Retinal
Retinal --- RHO/104547624 [RHO]
3',5'-Cyclic GMP -+- CNGA1/CNGB1

Genes:
RHO (104544143): rhodopsin [K04250]
104547624: green-sensitive opsin [K04250]
GRK7 (104543416): G protein-coupled receptor kinase 7 [K00909; EC 2.7.11.14]
104534716: LOW QUALITY PROTEIN: S-arrestin-like [K19627]
104538366: guanine nucleotide-binding protein G(t) subunit alpha-1 [K04631]
GNB1 (104537488): guanine nucleotide-binding protein G(I)/G(S)/G(T) subunit beta-1 [K04536]
RGS9 (104539586): regulator of G-protein signaling 9 [K13765]
PDE6B (104543889): rod cGMP-specific 3',5'-cyclic phosphodiesterase subunit beta [K13756; EC 3.1.4.35]
GUCY2F (104547581): retinal guanylyl cyclase 2 [K12322; EC 4.6.1.2]
104546460: guanylyl cyclase-activating protein 3-like isoform X1 [K08328]
GUCA1A (104546484): guanylyl cyclase-activating protein 1 [K08328]
GUCA1B (104546485): guanylyl cyclase-activating protein 2 [K08328]
104545683: sodium/potassium/calcium exchanger 1 [K13749]
104535436: calmodulin-like [K02183]
CALML4 (104541620): calmodulin-like protein 4 [K02183]
104536354: calmodulin, striated muscle [K02183]
104535609: calmodulin-A [K02183]
CNGA1 (104535580): LOW QUALITY PROTEIN: cGMP-gated cation channel alpha-1 [K04948]
CNGB1 (104542265): cyclic nucleotide-gated cation channel beta-1 [K04952]
